A KEGG organism pathway
Organism: Magnetospirillum sp. XM-1 (Prokaryotes > Bacteria > Alphaproteobacteria > Magnetospirillum)
Derived from the reference map by orthology, which does not show that the pathway is active here.

[Genes]
- XM1_1229: Putative NTP pyrophosphohydrolase including oxidative damage repair enzymeNUDIX hydrolase domain,14-160) [K08311; EC 3.6.1.-]
- rne (XM1_4150): Ribonuclease E [K08300; EC 3.1.26.12]
- eno (XM1_3598): enolase [K01689; EC 4.2.1.11]
- pnp (XM1_0335): polynucleotide phosphorylase/polyadenylase [K00962; EC 2.7.7.8]
- rhlE (XM1_2057): RNA helicase [K11927; EC 5.6.2.7]
- rnr (XM1_1786): Putative Ribonuclease R(Ribonuclease II/R,260-591) [K12573; EC 3.1.13.1]
- XM1_0275: putative ATP-dependent RNA helicase [K05592; EC 5.6.2.7]
- recQ (XM1_0364): ATP-dependent DNA helicase RecQ [K03654; EC 5.6.2.4]
- rho (XM1_0837): transcription termination factor [K03628]
- XM1_3581: Putative hydrolase of the metallo-beta-lactamase superfamily [K12574; EC 3.1.-.-]
- dnaK (XM1_0731): chaperone Hsp70, co-chaperone with DnaJ [K04043]
- groL (XM1_1163): Cpn60 chaperonin GroEL, large subunit of GroESL(Chaperonin Cpn60/TCP-1,23-525) [K04077; EC 5.6.1.7]
- hfq (XM1_3155): RNA-binding protein Hfq [K03666]
- ppk (XM1_3696): Polyphosphate kinase [K00937; EC 2.7.4.1]
- XM1_3173: conserved protein of unknown function(containing PPK2_P_aer: polyphosphate kinase 2 domain,76-301;containing P-loop containing nucleoside triphosphate hydrolases domain.105-301;) [K22468; EC 2.7.4.34]
- XM1_0435: putative tRNA nucleotidyltransferase/poly(A) polymerase [K00970; EC 2.7.7.19]

This pathway is RNA degradation - Magnetospirillum sp. XM-1.
KEGG pathway magx03018
Class: Genetic Information Processing > Folding, sorting and degradation
